Glycosylphosphatidylinositol-anchor biosynthesis in Oppiella nova

Class: Glycolipid biosynthesis. Proteins placed by automatic annotation (unreviewed entries).

Other members. Genes: ONB1V03_LOCUS1060 (A0A7R9LAB3), ONB1V03_LOCUS2395 (A0A7R9LEC9), ONB1V03_LOCUS7530 (A0A7R9LXS8), ONB1V03_LOCUS11840 (A0A7R9M8C7), ONB1V03_LOCUS12607 (A0A7R9M9R7), ONB1V03_LOCUS15887 (A0A7R9MFI4), ONB1V03_LOCUS19905 (A0A7R9MQD7), ONB1V03_LOCUS11521 (A0A7R9QQN6), ONB1V03_LOCUS11050 (A0A7R9QQQ6), ONB1V03_LOCUS11839 (A0A7R9QRK4)
